Gluconeogenesis in Rhodoplanes roseus

Class: Carbohydrate biosynthesis. Proteins placed by automatic annotation (unreviewed entries).

Member: phosphoenolpyruvate carboxykinase (GTP) (EC 4.1.1.32). Genes: pckG (CH341_09920, A0A327L1C7), pckG (CH341_08275, A0A327L3I2)
  oxaloacetate + GTP = phosphoenolpyruvate + GDP + CO2 [RHEA:10388]
Member: triose-phosphate isomerase (EC 5.3.1.1). Genes: tpiA (CH341_19590, A0A327KWE3)
  D-glyceraldehyde 3-phosphate = dihydroxyacetone phosphate [RHEA:18585]
